Organism: Capsicum annuum
Source: MapMan bin assignment (PLAZA 5.0)

Genes assigned to this bin (2):
- CAN.G206.5
- CAN.G9.1

MapMan bin: RNA processing > organelle machinery > ribonuclease activities > polynucleotide phosphorylase (PNP)
Identifier: 16.11.1.1
Parent bin: RNA processing > organelle machinery > ribonuclease activities
